Organism: Tepidibacillus fermentans. Proteins placed by automatic annotation (unreviewed entries).

Sub-pathway: (S)-dihydroorotate from bicarbonate
Step 1 of 3: carbamoyl-phosphate synthase (glutamine-hydrolyzing) (EC 6.3.5.5); glutaminase (EC 3.5.1.2). Genes: carA (EDD72_10146, A0A4R3KKI1), carA (EDD72_10522, A0A4V2USY5)
  hydrogencarbonate + L-glutamine + 2 ATP + H2O = carbamoyl phosphate + L-glutamate + 2 ADP + phosphate + 2 H(+) [RHEA:18633]
  L-glutamine + H2O = L-glutamate + NH4(+) [RHEA:15889]
Step 1 of 3: carbamoyl-phosphate synthase (glutamine-hydrolyzing) (EC 6.3.5.5); carbamoyl-phosphate synthase (ammonia) (EC 6.3.4.16). Genes: carB (EDD72_10145, A0A4R3KKQ3)
  hydrogencarbonate + L-glutamine + 2 ATP + H2O = carbamoyl phosphate + L-glutamate + 2 ADP + phosphate + 2 H(+) [RHEA:18633]
  hydrogencarbonate + NH4(+) + 2 ATP = carbamoyl phosphate + 2 ADP + phosphate + 2 H(+) [RHEA:18029]
Step 2 of 3: aspartate carbamoyltransferase (EC 2.1.3.2). Genes: pyrB (EDD72_10148, A0A4R3KKX9)
  carbamoyl phosphate + L-aspartate = N-carbamoyl-L-aspartate + phosphate + H(+) [RHEA:20013]
Step 3 of 3: dihydroorotase (EC 3.5.2.3). Genes: pyrC (EDD72_10147, A0A4R3KLS2)
  (S)-dihydroorotate + H2O = N-carbamoyl-L-aspartate + H(+) [RHEA:24296]

Sub-pathway: orotate from (S)-dihydroorotate (NAD(+) route)
Step 1 of 1: dihydroorotate dehydrogenase (NAD(+)) (EC 1.3.1.14). Genes: pyrD (EDD72_10143, A0A4R3KLA5)
  (S)-dihydroorotate + NAD(+) = orotate + NADH + H(+) [RHEA:13513]
  (S)-dihydroorotate + A = orotate + AH2 [RHEA:18073]

Sub-pathway: UMP from orotate
Step 1 of 2: orotate phosphoribosyltransferase (EC 2.4.2.10). Genes: pyrE (EDD72_10141, A0A4R3KLB9)
  orotidine 5'-phosphate + diphosphate = orotate + 5-phospho-alpha-D-ribose 1-diphosphate [RHEA:10380]
Step 2 of 2: orotidine-5'-phosphate decarboxylase (EC 4.1.1.23). Genes: pyrF (EDD72_10142, A0A4R3KKH0)
  orotidine 5'-phosphate + H(+) = UMP + CO2 [RHEA:11596]

Not placed at a step:
Other members. Genes: pyrK (EDD72_10144, A0A4R3KKH6)

Pathway: UMP biosynthesis via de novo pathway (pyrimidine metabolism) in Tepidibacillus fermentans.
